Organism: Aspergillus sclerotioniger CBS 115572. Proteins placed by automatic annotation (unreviewed entries).

Sub-pathway: (S)-dihydroorotate from bicarbonate
Step 2 of 3: aspartate carbamoyltransferase (EC 2.1.3.2); carbamoyl-phosphate synthase (glutamine-hydrolyzing) (EC 6.3.5.5); carbamoyl-phosphate synthase (ammonia) (EC 6.3.4.16); glutaminase (EC 3.5.1.2). Genes: BO94DRAFT_282153 (A0A317X7X7)
  carbamoyl phosphate + L-aspartate = N-carbamoyl-L-aspartate + phosphate + H(+) [RHEA:20013]
  hydrogencarbonate + L-glutamine + 2 ATP + H2O = carbamoyl phosphate + L-glutamate + 2 ADP + phosphate + 2 H(+) [RHEA:18633]
  hydrogencarbonate + NH4(+) + 2 ATP = carbamoyl phosphate + 2 ADP + phosphate + 2 H(+) [RHEA:18029]
  L-glutamine + H2O = L-glutamate + NH4(+) [RHEA:15889]

Sub-pathway: orotate from (S)-dihydroorotate (quinone route)
Step 1 of 1: dihydroorotate dehydrogenase (quinone) (EC 1.3.5.2). Genes: BO94DRAFT_536267 (A0A317WFF5)
  (S)-dihydroorotate + a quinone = orotate + a quinol [RHEA:30187]

Sub-pathway: UMP from orotate
Step 2 of 2: orotidine-5'-phosphate decarboxylase (EC 4.1.1.23). Genes: BO94DRAFT_583515 (A0A317X3Y4)
  orotidine 5'-phosphate + H(+) = UMP + CO2 [RHEA:11596]

Not placed at a step:
Other members. Genes: BO94DRAFT_535222 (A0A317WPT0), BO94DRAFT_456045 (A0A317XAX2)

Pathway: UMP biosynthesis via de novo pathway (pyrimidine metabolism) in Aspergillus sclerotioniger CBS 115572.
